FAD biosynthesis in Octodon degus

Class: Cofactor biosynthesis. Proteins placed by automatic annotation (unreviewed entries).

Sub-pathway: FAD from FMN
Step 1 of 1: FAD synthase (EC 2.7.7.2). Genes: Flad1 (A0A6P3VAX8)
  FMN + ATP + H(+) = FAD + diphosphate [RHEA:17237]
